Organism: Triticum turgidum
Source: MapMan bin assignment (PLAZA 5.0)

Genes assigned to this bin (2):
- TRITD6Av1G017550
- TRITD6Bv1G025020

MapMan bin: Carbohydrate metabolism > nucleotide sugar biosynthesis > UDP-D-glucuronic acid biosynthesis > myo-inositol oxidation pathway (MIOP) > D-glucuronic acid kinase
Identifier: 3.13.3.2.2
Parent bin: Carbohydrate metabolism > nucleotide sugar biosynthesis > UDP-D-glucuronic acid biosynthesis > myo-inositol oxidation pathway (MIOP)
